A KEGG organism pathway
Organism: Sulfuricaulis limicola (Prokaryotes > Bacteria > other Gammaproteobacteria > Sulfuricaulis)
The steps and any description are KEGG's general ones. This genome's genes are matched to them by orthology.

## Reactions
  Benzoyl phosphate => Benzoate. Benzoyl phosphate + H2O <=> Benzoate + Orthophosphate (R01421, EC 3.6.1.7). Catalysed by acylphosphatase: SCL_0498.
  Links 4-Nitrobenzoate and 4-Hydroxylaminobenzoate. 4-Nitrobenzoate + 2 NADPH + 2 H+ <=> 4-Hydroxylaminobenzoate + 2 NADP+ + H2O (R13557, EC 1.7.1.-). Catalysed by 4-nitrobenzoate reductase: SCL_0613.

Name of this pathway: Aminobenzoate degradation - Sulfuricaulis limicola
KEGG pathway slim00627
Class: Metabolism > Xenobiotics biodegradation and metabolism
